# RNA polymerase - Temnothorax longispinosus
KEGG pathway tln03020
Organism: Temnothorax longispinosus (Eukaryotes > Animals > Insects > Hymenoptera)
The steps and any description are KEGG's general ones. This genome's genes are matched to them by orthology.
Only part of this genome's gene assignments is listed here.
Class: Genetic Information Processing > Transcription

## Genes
- Rpi1 (139815020): DNA-directed RNA polymerase I subunit RPA1 [K02999; EC 2.7.7.6]
- Rpi12 (139816886): DNA-directed RNA polymerase I subunit RPA12 [K03000]
- Rpi135 (139809805): DNA-directed RNA polymerase I subunit RPA2 [K03002; EC 2.7.7.6]
- 139810288: DNA-directed RNA polymerase I subunit RPA43 [K03004]
- 139809697: DNA-directed RNA polymerase I subunit RPA49 [K03005]
- Rpb10 (139819097): DNA-directed RNA polymerases I, II, and III subunit RPABC5 [K03007]
- Rpb11 (139809769): DNA-directed RNA polymerase II subunit RPB11 [K03008]
- Rpb12 (139816600): DNA-directed RNA polymerases I, II, and III subunit RPABC4 [K03009]
- Rpii140 (139812600): DNA-directed RNA polymerase II subunit RPB2 [K03010; EC 2.7.7.6]
- Rpii33 (139811236): DNA-directed RNA polymerase II subunit RPB3 [K03011]
- Rpb5 (139819561): DNA-directed RNA polymerases I, II, and III subunit RPABC1 [K03013]
- Rpii18 (139823181): DNA-directed RNA polymerases I, II, and III subunit RPABC2 [K03014]
- Rpb7 (139815817): DNA-directed RNA polymerase II subunit RPB7 [K03015]
- Rpb8 (139812961): DNA-directed RNA polymerases I, II, and III subunit RPABC3 [K03016]
- Rpii15 (139811035): DNA-directed RNA polymerase II subunit RPB9 [K03017]
- 139820120: DNA-directed RNA polymerase III subunit RPC1 [K03018; EC 2.7.7.6]
- Polr3k (139822560): DNA-directed RNA polymerase III subunit RPC11 [K03019]
- L(2)37cg (139818425): DNA-directed RNA polymerases I and III subunit RPAC2 [K03020]
- Rpiii128 (139824247): DNA-directed RNA polymerase III subunit RPC2 [K03021; EC 2.7.7.6]
- Polr3h (139812628): DNA-directed RNA polymerase III subunit RPC8 [K03022]
- Polr3c (139814294): DNA-directed RNA polymerase III subunit RPC3 [K03023]
- Polr3g (139822815): DNA-directed RNA polymerase III subunit RPC7 [K03024]
- Polr3f (139811271): DNA-directed RNA polymerase III subunit RPC6 [K03025]
- 139812178: DNA-directed RNA polymerase III subunit RPC6 [K03025]
- Rpiiic53 (139821809): DNA-directed RNA polymerase III subunit RPC4 [K03026]
- Polr1c (139810573): DNA-directed RNA polymerases I and III subunit RPAC1 [K03027]
- Polr3e (139822078): DNA-directed RNA polymerase III subunit RPC5 [K14721]
- Polr2m (139808216): DNA-directed RNA polymerase II subunit GRINL1A [K21987]
- Crcp (139818519): DNA-directed RNA polymerase III subunit RPC9 [K25304]
